Organism: Prunus persica
Source: PpersicaCyc enzyme list, placed on PMN pathways by enzyme name (computationally predicted pathway/genome database)

Reaction steps:
1. chorismate => prephenate (EC 5.4.99.5)
   enzyme: chorismate mutase, encoded by Prupe.1G281400, Prupe.1G393400, Prupe.3G261500
2. prephenate + L-glutamate <=> L-arogenate + 2-oxoglutarate (EC 2.6.1.79)
   no enzyme is linked to this step in the database
3. L-arogenate + NADP+ => L-tyrosine + CO2 + NADPH (EC 1.3.1.78)
   enzyme: arogenate dehydrogenase, encoded by Prupe.7G250700, Prupe.3G092000, Prupe.3G127100

Genes (6): Prupe.1G281400, Prupe.1G393400, Prupe.3G261500, Prupe.7G250700, Prupe.3G092000, Prupe.3G127100

The pathway described above is: L-tyrosine biosynthesis II

Identifier: PWY-3461
Synonyms: pretyrosine pathway
Pathway class: L-tyrosine Biosynthesis
Part of: superpathway of L-phenylalanine and L-tyrosine biosynthesis
Linked pathways: chorismate -> chorismate biosynthesis I
Evidence in the reference record: computational

Summary (from the reference record of this pathway):
The three aromatic amino acids, tryptophan, tyrosine, and phenylalanine, derived from the common precursor chorismate, are not only constituents of proteins but also precursors of many secondary metabolites found in plants. There are two possible routes to synthesize tyrosine from the intermediate prephenate: via arogenate by the activity of prephenate aminotransferase or via p-hydroxyphenylpyruvate by the activity of prephenate dehydrogenase. The p-hydroxyphenylpyruvate route has been confirmed in many microorganisms including E.coli and yeast. However, compiling evidence suggests that many plants employ the arogenate route. The alternative p-hydroxyphenylpyruvate route cannot be completely ruled out for plants based on the facts: 1) early studies detected prephenate dehydrogenase activity in mung bean shoots[PMID 4379953], 2) the Arabidopsis arogenate dehydrogenase TyrAAT2 presents a weak prephenate dehydrogenase activity[PMID 12354106], even though the high Km for prephenate and low specific activity of prephenate dehydrogenase reaction indicates the reaction is unlikely physiologically significant. The two alternative routes have been reported co-exist in many other microorganisms. Arogenate is the branch-point and the immediate precursor for the synthesis of both tyrosine and phenylalanine. Arogenate dehydrogenase is the key enzyme channeling arogenate towards tyrosine synthesis. Its activity is strongly feedback inhibited by tyrosine. The Arabidopsis arogenate dehydrogenase is strictly NADP-dependent, whereas the maize enzyme is strictly NAD-dependent[PMID 12354106].
